# O-Antigen nucleotide sugar biosynthesis - Fischerella sp. NIES-3754
KEGG pathway fis00541
Organism: Fischerella sp. NIES-3754 (Prokaryotes > Bacteria > Cyanobacteriota > Fischerella)
Derived from the reference map by orthology, which does not show that the pathway is active here.
Class: Metabolism > Glycan biosynthesis and metabolism

## dTDP-L-Rha biosynthesis, Glc-1P => dTDP-L-Rha (module M00793, complete in this genome)
Step 1: D-Glucose 1-phosphate => dTDP-glucose. dTTP + D-Glucose 1-phosphate <=> Diphosphate + dTDP-glucose (R02328, EC 2.7.7.24). Catalysed by glucose-1-phosphate thymidylyltransferase: FIS3754_11120.
Step 2: dTDP-glucose => dTDP-4-oxo-6-deoxy-D-glucose. dTDP-glucose <=> dTDP-4-oxo-6-deoxy-D-glucose + H2O (R06513, EC 4.2.1.46). Catalysed by dTDP-glucose 4,6-dehydratase: FIS3754_28690.
Step 3: dTDP-4-oxo-6-deoxy-D-glucose <=> dTDP-4-dehydro-beta-L-rhamnose (R06514, EC 5.1.3.13). Catalysed by dTDP-4-dehydrorhamnose 3,5-epimerase: FIS3754_11110, FIS3754_46060.
Step 4: dTDP-4-dehydro-beta-L-rhamnose => dTDP-L-rhamnose. dTDP-L-rhamnose + NADP+ <=> dTDP-4-dehydro-beta-L-rhamnose + NADPH + H+ (R02777, EC 1.1.1.133). Catalysed by dTDP-4-dehydrorhamnose reductase: FIS3754_11100, FIS3754_42330.

## GDP-L-Fuc biosynthesis, GDP-Man => GDP-L-Fuc (module M01016, complete in this genome)
Step 1: GDP-mannose => GDP-4-dehydro-6-deoxy-D-mannose. GDP-mannose <=> GDP-4-dehydro-6-deoxy-D-mannose + H2O (R00888, EC 4.2.1.47). Catalysed by GDPmannose 4,6-dehydratase: FIS3754_21500, FIS3754_41840.
Step 2: GDP-4-dehydro-6-deoxy-D-mannose => GDP-L-fucose. GDP-L-fucose + NADP+ <=> GDP-4-dehydro-6-deoxy-D-mannose + NADPH + H+ (R05692, EC 1.1.1.271). Catalysed by GDP-L-fucose synthase: FIS3754_21490.

## Further reactions
- UDP-glucose => UDP-glucuronate. UDP-glucose + H2O + 2 NAD+ <=> UDP-glucuronate + 2 NADH + 2 H+ (R00286, EC 1.1.1.22). Catalysed by UDPglucose 6-dehydrogenase: FIS3754_14580.
- D-Glucose 1-phosphate <=> CDP-glucose. CTP + D-Glucose 1-phosphate <=> Diphosphate + CDP-glucose (R00956, EC 2.7.7.33). Catalysed by glucose-1-phosphate cytidylyltransferase: FIS3754_46030.
- UDP-N-acetyl-alpha-D-glucosamine <=> UDP-N-acetyl-D-mannosamine (R00420, EC 5.1.3.14). Catalysed by UDP-N-acetylglucosamine 2-epimerase (non-hydrolysing): FIS3754_17200.
- D-Mannose 1-phosphate <=> GDP-mannose. GTP + D-Mannose 1-phosphate <=> Diphosphate + GDP-mannose (R00885, EC 2.7.7.13). Catalysed by mannose-1-phosphate guanylyltransferase: FIS3754_34260; mannose-1-phosphate guanylyltransferase: FIS3754_26340; mannose-1-phosphate guanylyltransferase / phosphomannomutase: FIS3754_27460.
- D-Glucose 1-phosphate <=> UDP-glucose. UTP + D-Glucose 1-phosphate <=> Diphosphate + UDP-glucose (R00289, EC 2.7.7.9). Catalysed by UTP--glucose-1-phosphate uridylyltransferase: FIS3754_33200; UTP---glucose-1-phosphate uridylyltransferase: FIS3754_34260.
- N-Acetyl-alpha-D-glucosamine 1-phosphate => UDP-N-acetyl-alpha-D-glucosamine. UTP + N-Acetyl-alpha-D-glucosamine 1-phosphate <=> Diphosphate + UDP-N-acetyl-alpha-D-glucosamine (R00416, EC 2.7.7.23). Catalysed by bifunctional UDP-N-acetylglucosamine pyrophosphorylase / glucosamine-1-phosphate N-acetyltransferase: FIS3754_21140.

## Compounds on the reference map, across all species
UDP-glucose; UDP-N-acetyl-alpha-D-glucosamine; GDP-mannose; D-Glucose 1-phosphate; CMP-N-acetylneuraminate; UDP-glucuronate; D-Ribulose 5-phosphate; UDP-N-acetyl-D-galactosamine; N-Acetylneuraminate; D-Mannose 6-phosphate; GDP-L-fucose; CDP-glucose; D-Mannose 1-phosphate; N-Acetyl-D-mannosamine; dTDP-4-dehydro-beta-L-rhamnose; dTDP-glucose; Ferricytochrome b5; Ferrocytochrome b5; D-Arabinose 5-phosphate; UDP-N-acetyl-D-mannosamine; 3-Deoxy-D-manno-octulosonate; CDP-4-dehydro-6-deoxy-D-glucose; GDP-4-dehydro-6-deoxy-D-mannose; CDP-abequose; UDP-L-rhamnose; UDP-L-iduronate; GDP-6-deoxy-D-talose; GDP-6-deoxy-D-mannose; dTDP-6-deoxy-beta-L-talose; dTDP-L-rhamnose; N-Glycoloyl-neuraminate; CDP-3,6-dideoxy-D-glucose; CDP-3,6-dideoxy-D-mannose; CMP-N-glycoloylneuraminate; UDP-4-dehydro-6-deoxy-D-glucose; CMP-3-deoxy-D-manno-octulosonate; N-Acetyl-D-mannosamine 6-phosphate; dTDP-4-amino-4,6-dideoxy-D-glucose; CDP-4-dehydro-3,6-dideoxy-D-glucose; dTDP-4-amino-4,6-dideoxy-D-galactose; 3-Deoxy-D-manno-octulosonate 8-phosphate; N-Acetyl-alpha-D-glucosamine 1-phosphate; UDP-N-acetyl-2-amino-2-deoxy-D-glucuronate; UDP-2-acetamido-4-dehydro-2,6-dideoxyglucose; UDP-2-acetamido-4-amino-2,4,6-trideoxy-alpha-D-glucose; Sedoheptulose 7-phosphate; dTDP-4-acetamido-4,6-dideoxy-D-glucose; UDP-N-acetyl-D-mannosaminouronate; N-Acetylneuraminate 9-phosphate; ADP-D-glycero-beta-D-manno-heptose; ADP-L-glycero-beta-D-manno-heptose; dTDP-D-fucose; D-glycero-beta-D-manno-Heptose 7-phosphate; D-glycero-beta-D-manno-Heptose 1-phosphate; D-glycero-beta-D-manno-Heptose 1,7-bisphosphate; dTDP-4-oxo-6-deoxy-D-glucose; dTDP-3-oxo-6-deoxy-D-glucose; dTDP-3-amino-3,6-dideoxy-D-glucose; UDP-N-acetyl-D-galactosaminuronic acid; UDP-L-Ara4N; UDP-L-Ara4FN; UDP-L-Ara4O; Undecaprenyl phosphate alpha-L-Ara4FN; Undecaprenyl phosphate alpha-L-Ara4N; CDP-4-dehydro-3,6-dideoxy-D-glucose epimer; CDP-ascarylose; UDP-4-keto-rhamnose; UDP-2,3-diacetamido-2,3-dideoxy-alpha-D-glucuronate; UDP-2,3-diacetamido-2,3-dideoxy-alpha-D-mannuronate; UDP-2-acetamido-2,6-dideoxy-beta-L-arabino-hexos-4-ulose; D-glycero-alpha-D-manno-Heptose 7-phosphate; D-glycero-alpha-D-manno-Heptose 1,7-bisphosphate; D-glycero-alpha-D-manno-Heptose 1-phosphate; GDP-D-glycero-alpha-D-manno-heptose; dTDP-3-amino-3,6-dideoxy-alpha-D-galactopyranose; dTDP-3-dehydro-6-deoxy-alpha-D-galactopyranose; UDP-4-amino-4,6-dideoxy-N-acetyl-beta-L-altrosamine; UDP-2,4-bis(acetamido)-2,4,6-trideoxy-beta-L-altropyranose; 2,4-Bis(acetamido)-2,4,6-trideoxy-beta-L-altropyranose; Pseudaminic acid; CMP-pseudaminic acid; dTDP-3-acetamido-3,6-dideoxy-alpha-D-galactopyranose; UDP-N,N'-diacetylbacillosamine; UDP-2-acetamido-3-amino-2,3-dideoxy-alpha-D-glucuronate; UDP-2-acetamido-2-deoxy-alpha-D-ribo-hex-3-uluronate; dTDP-4-acetamido-4,6-dideoxy-alpha-D-galactose; N,N'-Diacetyllegionaminate; CMP-N,N'-diacetyllegionaminate; 2,4-Diacetamido-2,4,6-trideoxy-D-mannopyranose; GDP-4-dehydro-3,6-dideoxy-alpha-D-mannose; GDP-beta-L-colitose; GDP-4-amino-4,6-dideoxy-alpha-D-mannose; GDP-4-acetamido-4,6-dideoxy-alpha-D-mannose; dTDP-alpha-D-fucofuranose; UDP-2-acetamido-2,6-dideoxy-beta-L-talose; UDP-2-acetamido-2,6-dideoxy-beta-L-lyxo-4-hexulose; UDP-N-acetyl-beta-L-fucosamine; 3-Deoxy-D-glycero-D-galacto-non-2-ulopyranosonate; 3-Deoxy-D-glycero-D-galacto-non-2-ulopyranosonate 9-phosphate; CMP-3-deoxy-D-glycero-D-galacto-non-2-ulopyranosonate; UDP-2-acetamido-2-deoxy-alpha-D-galacturonamide; UDP-2,3-dideoxy-2-acetamido-3-acetamidino-alpha-D-mannuronic acid; UDP-2-acetamido-4-(D-alanylamino)-2,4,6-trideoxy-alpha-D-glucopyranose; UDP-2-acetamido-4-(D-alanylamino)-2,4,6-trideoxy-alpha-D-mannopyranose; 2-Acetamido-4-(D-alanylamino)-2,4,6-trideoxy-D-mannopyranose; 5-N-Acetyl-7-N-(D-alanyl)-legionaminic acid; CMP-5-N-acetyl-7-N-(D-alanyl)-legionaminic acid; UDP-2,4-diacetamido-2,4,6-trideoxy-beta-L-idose; UDP-2,4-diacetamido-2,4,6-trideoxy-beta-L-gulose; 2,4-Diacetamido-2,4,6-trideoxy-beta-L-gulose; 5,7-Diacetamido-3,5,7,9-tetradeoxy-L-glycero-D-galacto-non-2-ulosonic acid; CMP-5,7-diacetamido-3,5,7,9-tetradeoxy-L-glycero-D-galacto-non-2-ulosonic acid; dTDP-3-acetamido-3,6-dideoxy-alpha-D-glucose; UDP-2-acetamido-2,6-dideoxy-alpha-D-galactose; UDP-2-acetamido-2,6-dideoxy-alpha-D-glucose; UDP-2,6-dideoxy-2-acetamidino-beta-L-galactose; UDP-4-amino-4,6-dideoxy-N-acetyl-beta-L-idosamine; GDP-N-formyl-alpha-D-perosamine; UDP-2-acetamido-4-amino-2,4,6-trideoxy-D-galactose; UDP-2-acetamido-2-deoxy-L-altruronic acid; UDP-N-acetyl-alpha-D-xylosamine; UDP-yelosamine

## Modules complete in this genome
- dTDP-L-Rha biosynthesis, Glc-1P => dTDP-L-Rha (M00793)
- GDP-L-Fuc biosynthesis, GDP-Man => GDP-L-Fuc (M01016)

## Related pathways
- Pentose phosphate pathway; Fructose and mannose metabolism; Amino sugar and nucleotide sugar metabolism; Lipopolysaccharide biosynthesis
